Peptidoglycan biosynthesis in Alkalispirochaeta alkalica

Class: Cell wall biogenesis. Proteins placed by automatic annotation (unreviewed entries).

Member: D-alanine--D-alanine ligase (EC 6.3.2.4). Genes: ddl (AU468_00730, A0A2S4K0Y8)
  2 D-alanine + ATP = D-alanyl-D-alanine + ADP + phosphate + H(+) [RHEA:11224]
Member: UDP-N-acetylmuramate dehydrogenase (EC 1.3.1.98). Genes: murB (AU468_01085, A0A2S4K154)
  UDP-N-acetyl-alpha-D-muramate + NADP(+) = UDP-N-acetyl-3-O-(1-carboxyvinyl)-alpha-D-glucosamine + NADPH + H(+) [RHEA:12248]
Member: glutamate racemase (EC 5.1.1.3). Genes: murI (AU468_02010, A0A2S4K0K9)
  L-glutamate = D-glutamate [RHEA:12813]
Member: UDP-N-acetylmuramoyl-L-alanine--D-glutamate ligase (EC 6.3.2.9). Genes: murD (AU468_00685, A0A2S4K0Z1)
  UDP-N-acetyl-alpha-D-muramoyl-L-alanine + D-glutamate + ATP = UDP-N-acetyl-alpha-D-muramoyl-L-alanyl-D-glutamate + ADP + phosphate + H(+) [RHEA:16429]
Member: UDP-N-acetylglucosamine 1-carboxyvinyltransferase (EC 2.5.1.7). Genes: murA (AU468_11590, A0A2S4JHK2)
  phosphoenolpyruvate + UDP-N-acetyl-alpha-D-glucosamine = UDP-N-acetyl-3-O-(1-carboxyvinyl)-alpha-D-glucosamine + phosphate [RHEA:18681]
Member: UDP-N-acetylmuramate--L-alanine ligase (EC 6.3.2.8). Genes: murC (AU468_07415, A0A2S4JQG4)
  UDP-N-acetyl-alpha-D-muramate + L-alanine + ATP = UDP-N-acetyl-alpha-D-muramoyl-L-alanine + ADP + phosphate + H(+) [RHEA:23372]
Member: UDP-N-acetylmuramoyl-tripeptide--D-alanyl-D-alanine ligase (EC 6.3.2.10). Genes: murF (AU468_02700, A0A2S4JYZ4)
  D-alanyl-D-alanine + UDP-N-acetyl-alpha-D-muramoyl-L-alanyl-gamma-D-glutamyl-meso-2,6-diaminopimelate + ATP = UDP-N-acetyl-alpha-D-muramoyl-L-alanyl-gamma-D-glutamyl-meso-2,6-diaminopimeloyl-D-alanyl-D-alanine + ADP + phosphate + H(+) [RHEA:28374]
Member: phospho-N-acetylmuramoyl-pentapeptide-transferase (EC 2.7.8.13). Genes: mraY (AU468_02695, A0A2S4JZ07)
  UDP-N-acetyl-alpha-D-muramoyl-L-alanyl-gamma-D-glutamyl-meso-2,6-diaminopimeloyl-D-alanyl-D-alanine + di-trans,octa-cis-undecaprenyl phosphate = di-trans,octa-cis-undecaprenyl diphospho-N-acetyl-alpha-D-muramoyl-L-alanyl-D-glutamyl-meso-2,6-diaminopimeloyl-D-alanyl-D-alanine + UMP [RHEA:28386]
Member: undecaprenyldiphospho-muramoylpentapeptide beta-N-acetylglucosaminyltransferase (EC 2.4.1.227). Genes: murG (AU468_12625, A0A2S4JGI8)
  di-trans,octa-cis-undecaprenyl diphospho-N-acetyl-alpha-D-muramoyl-L-alanyl-D-glutamyl-meso-2,6-diaminopimeloyl-D-alanyl-D-alanine + UDP-N-acetyl-alpha-D-glucosamine = di-trans,octa-cis-undecaprenyl diphospho-[N-acetyl-alpha-D-glucosaminyl-(1->4)]-N-acetyl-alpha-D-muramoyl-L-alanyl-D-glutamyl-meso-2,6-diaminopimeloyl-D-alanyl-D-alanine + UDP + H(+) [RHEA:31227]
Other members. Genes: murJ (AU468_14045, A0A2S4JF91), AU468_03330 (A0A2S4JXS7), murE (AU468_00725, A0A2S4K170)
